Organism: Homo sapiens

Components:
KIF11 (Kinesin-like protein KIF11, UniProt P52732)
CBY2 (Protein chibby homolog 2, UniProt Q8NA61)

hu.MAP: huMAP3_00609.1
Evidence: machine learning method evidence used in automatic assertion (ECO:0008004)

Complex: Predicted complex CBY2-KIF11
Complex Portal accession: CPX-10967